Path2Models BMID000000142229: Polyketide sugar unit biosynthesis
Organism: Marinobacter sp. BSs20148
4 reactions and 5 genes.
The model assigns no subsystems; reactions are grouped by the KEGG pathway of their KEGG reaction, so a group may be only a fragment of its pathway. Arrows are two-way because the pipeline did not curate directions.

1. dTDP-6-deoxy-L-talose:NADP+ 4-oxidoreductase, EC 1.1.1.133, 1.1.1.134
   H(+) + dTDP-4-dehydro-6-deoxy-L-mannose(2-) + NADPH <-> NADP(+) + dTDP-6-deoxy-beta-L-mannose  (intracellular)
   Genes: MRBBS_0829 or MRBBS_2515

2. dTDP-4-dehydro-6-deoxy-D-glucose 3,5-epimerase, EC 5.1.3.13
   dTDP-4-dehydro-6-deoxy-L-mannose(2-) <-> dTDP-4-dehydro-6-deoxy-alpha-D-glucose  (intracellular)
   Genes: MRBBS_2513

3. dTDPglucose 4,6-hydro-lyase, EC 4.2.1.46
   H2O + dTDP-4-dehydro-6-deoxy-alpha-D-glucose <-> dTDP-alpha-D-glucose  (intracellular)
   Genes: MRBBS_2516

4. dTTP:alpha-D-glucose-1-phosphate thymidylyltransferase, EC 2.7.7.24, 2.7.7.33
   H(+) + diphosphate(3-) + dTDP-alpha-D-glucose <-> H(+) + dTTP(3-) + alpha-D-glucose 1-phosphate(2-)  (intracellular)
   Genes: MRBBS_2514

Genes: MRBBS_0829, MRBBS_2515, MRBBS_2513, MRBBS_2516, MRBBS_2514